Pathway: Cobalamin transport and metabolism - Thermococcus thioreducens
KEGG pathway ttd04980
Organism: Thermococcus thioreducens (Prokaryotes > Archaea > Methanobacteriota > Thermococcus)
Projected from a reference pathway through KEGG orthologs, so not all of it need apply to this organism.
Only part of this genome's gene assignments is listed here.
Class: Organismal Systems > Digestive system

Interactions and regulation (reference wiring, genes placed by orthology)
A3L14_05745 [MMAB] activates Cob(II)alamin by binding.

Genes
A3L14_05745: cobalamin adenosyltransferase [K00798; EC 2.5.1.17]
